MapMan bin: Lipid metabolism > glycerolipid biosynthesis > phosphatidylethanolamine
Species: Citrus clementina
Database: MapMan bin assignment (PLAZA 5.0)
Identifier: 5.2.4
Parent bin: Lipid metabolism > glycerolipid biosynthesis
Child terms with annotated genes: Lipid metabolism > glycerolipid biosynthesis > phosphatidylethanolamine > CDP-ethanolamine pathway (5); Lipid metabolism > glycerolipid biosynthesis > phosphatidylethanolamine > extramitochondrial phosphatidylserine decarboxylation pathway (1); Lipid metabolism > glycerolipid biosynthesis > phosphatidylethanolamine > mitochondrial phosphatidylserine decarboxylation pathway (6); Lipid metabolism > glycerolipid biosynthesis > phosphatidylethanolamine > lyso-phosphatidylethanolamine acyltransferase (LPEAT) (2)

Lipid metabolism > glycerolipid biosynthesis > phosphatidylethanolamine > CDP-ethanolamine pathway (5):
- LOC18038073 (ethanolamine-phosphate cytidylyltransferase)
- LOC18038078 (ethanolamine-phosphate cytidylyltransferase)
- LOC18042007 (serine decarboxylase)
- LOC18045316 (choline/ethanolaminephosphotransferase 1)
- LOC18055178 (probable ethanolamine kinase)

Lipid metabolism > glycerolipid biosynthesis > phosphatidylethanolamine > extramitochondrial phosphatidylserine decarboxylation pathway (1):
- LOC18043157 (phosphatidylserine decarboxylase proenzyme 2)

Lipid metabolism > glycerolipid biosynthesis > phosphatidylethanolamine > mitochondrial phosphatidylserine decarboxylation pathway (6):
LOC18052926, LOC18055753, LOC18037262, LOC18051125, LOC18048403, LOC18040568

Lipid metabolism > glycerolipid biosynthesis > phosphatidylethanolamine > lyso-phosphatidylethanolamine acyltransferase (LPEAT) (2):
- LOC18046723 (lysophospholipid acyltransferase LPEAT2)
- LOC18041035 (lysophospholipid acyltransferase LPEAT1)
